One subsystem of AGORA2 Lysinibacillus sphaericus OT4b49, a genome-scale metabolic model of Lysinibacillus sphaericus OT4b49, version 2.01: 11 reactions and 29 genes.
Reactions are grouped by the subsystem they have in other AGORA2 strains.

1. ATP synthase (four protons for one ATP), EC 3.6.3.14
   ADP [cytoplasm] + 4 proton [extracellular] + hydrogenphosphate [cytoplasm] -> ATP [cytoplasm] + Water [cytoplasm] + 3 proton [cytoplasm]
   Genes: unknown gene and Lysinibacillus_sphaericus_OT4b49__.RAST.CDS.4528 and Lysinibacillus_sphaericus_OT4b49__.RAST.CDS.4536 and unknown gene and Lysinibacillus_sphaericus_OT4b49__.RAST.CDS.4534 and Lysinibacillus_sphaericus_OT4b49__.RAST.CDS.4532 and unknown gene and Lysinibacillus_sphaericus_OT4b49__.RAST.CDS.4535 and Lysinibacillus_sphaericus_OT4b49__.RAST.CDS.4533

2. cytochrome oxidase bd (ubiquinol-8: 2 protons), EC 1.10.3.14
   2 proton [cytoplasm] + 0.5 O2 [cytoplasm] + Ubiquinol-8 [cytoplasm] -> Water [cytoplasm] + 2 proton [extracellular] + Ubiquinone-8 [cytoplasm]
   Genes: (Lysinibacillus_sphaericus_OT4b49__.RAST.CDS.3445 and Lysinibacillus_sphaericus_OT4b49__.RAST.CDS.3444) or unknown genes and Lysinibacillus_sphaericus_OT4b49__.RAST.CDS.2823 and unknown gene)

3. menaquinol oxidase (7:2 protons), EC 1.10.3.12
   4 proton [cytoplasm] + Menaquinol 7 [cytoplasm] + 0.5 O2 [cytoplasm] -> Water [cytoplasm] + 4 proton [extracellular] + Menaquinone 7 [cytoplasm]
   Genes: (Lysinibacillus_sphaericus_OT4b49__.RAST.CDS.1723 or Lysinibacillus_sphaericus_OT4b49__.RAST.CDS.2752) and (Lysinibacillus_sphaericus_OT4b49__.RAST.CDS.2750 or Lysinibacillus_sphaericus_OT4b49__.RAST.CDS.1725) and (Lysinibacillus_sphaericus_OT4b49__.RAST.CDS.1724 or Lysinibacillus_sphaericus_OT4b49__.RAST.CDS.2751) and (Lysinibacillus_sphaericus_OT4b49__.RAST.CDS.2753 or Lysinibacillus_sphaericus_OT4b49__.RAST.CDS.1722)

4. Cytochrome-c reductase (menaquinol 7: 3 protons), EC 1.10.2.2
   2 Ferricytochrome c [cytoplasm] + proton [cytoplasm] + Menaquinol 7 [cytoplasm] <-> 2 Ferrocytochrome C [cytoplasm] + 3 proton [extracellular] + Menaquinone 7 [cytoplasm]
   Genes: Lysinibacillus_sphaericus_OT4b49__.RAST.CDS.832 and Lysinibacillus_sphaericus_OT4b49__.RAST.CDS.831 and Lysinibacillus_sphaericus_OT4b49__.RAST.CDS.833

5. cytochrome-c oxidase (2 protons), EC 1.9.3.1
   2 Ferrocytochrome C + 2 proton + 0.5 O2 -> 2 Ferricytochrome c + Water  (cytoplasm)
   Genes: Lysinibacillus_sphaericus_OT4b49__.RAST.CDS.267 or Lysinibacillus_sphaericus_OT4b49__.RAST.CDS.270 or Lysinibacillus_sphaericus_OT4b49__.RAST.CDS.268 or Lysinibacillus_sphaericus_OT4b49__.RAST.CDS.269

6. cytochrome-c oxidase (H+/e- = 2), EC 1.9.3.1
   2 Ferrocytochrome C [cytoplasm] + 6 proton [cytoplasm] + 0.5 O2 [cytoplasm] -> 2 Ferricytochrome c [cytoplasm] + Water [cytoplasm] + 4 proton [extracellular]
   Genes: Lysinibacillus_sphaericus_OT4b49__.RAST.CDS.269 and Lysinibacillus_sphaericus_OT4b49__.RAST.CDS.267 and Lysinibacillus_sphaericus_OT4b49__.RAST.CDS.268 and Lysinibacillus_sphaericus_OT4b49__.RAST.CDS.270

7. hydrogenase (ubiquinone-8: 2 protons), EC 1.12.99.6
   Hydrogen [cytoplasm] + 2 proton [cytoplasm] + Ubiquinone-8 [cytoplasm] -> 2 proton [extracellular] + Ubiquinol-8 [cytoplasm]
   Genes: unknown gene and Lysinibacillus_sphaericus_OT4b49__.RAST.CDS.3445 and unknown genes and Lysinibacillus_sphaericus_OT4b49__.RAST.CDS.3010

8. NADH dehydrogenase (ubiquinone-8 ), EC 1.6.5.3
   proton + Nicotinamide adenine dinucleotide - reduced + Ubiquinone-8 -> Nicotinamide adenine dinucleotide + Ubiquinol-8  (cytoplasm)
   Genes: Lysinibacillus_sphaericus_OT4b49__.RAST.CDS.4206 or Lysinibacillus_sphaericus_OT4b49__.RAST.CDS.4297 or Lysinibacillus_sphaericus_OT4b49__.RAST.CDS.3111 or Lysinibacillus_sphaericus_OT4b49__.RAST.CDS.3684

9. NADH dehydrogenase (demethylmenaquinone-8 & 0 protons), EC 1.6.5.3
   2-Demethylmenaquinone 8 + proton + Nicotinamide adenine dinucleotide - reduced -> 2-Demethylmenaquinol 8 + Nicotinamide adenine dinucleotide  (cytoplasm)
   Genes: Lysinibacillus_sphaericus_OT4b49__.RAST.CDS.4206 or Lysinibacillus_sphaericus_OT4b49__.RAST.CDS.4297 or Lysinibacillus_sphaericus_OT4b49__.RAST.CDS.3111 or Lysinibacillus_sphaericus_OT4b49__.RAST.CDS.3684

10. cytochrome oxidase bd (menaquinol-8: 2 protons), EC 1.10.3.12
   2 proton [cytoplasm] + Menaquinol 8 [cytoplasm] + 0.5 O2 [cytoplasm] -> Water [cytoplasm] + 2 proton [extracellular] + Menaquinone 8 [cytoplasm]
   Genes: Lysinibacillus_sphaericus_OT4b49__.RAST.CDS.3445 or Lysinibacillus_sphaericus_OT4b49__.RAST.CDS.3444 or Lysinibacillus_sphaericus_OT4b49__.RAST.CDS.2823

11. NADH dehydrogenase (menaquinone-8 & 0 protons), EC 1.6.5.3
   proton + Menaquinone 8 + Nicotinamide adenine dinucleotide - reduced -> Menaquinol 8 + Nicotinamide adenine dinucleotide  (cytoplasm)
   Genes: Lysinibacillus_sphaericus_OT4b49__.RAST.CDS.4297 or Lysinibacillus_sphaericus_OT4b49__.RAST.CDS.4206 or Lysinibacillus_sphaericus_OT4b49__.RAST.CDS.3684 or Lysinibacillus_sphaericus_OT4b49__.RAST.CDS.3111

Genes: Lysinibacillus_sphaericus_OT4b49__.RAST.CDS.4528, Lysinibacillus_sphaericus_OT4b49__.RAST.CDS.4536, Lysinibacillus_sphaericus_OT4b49__.RAST.CDS.4534, Lysinibacillus_sphaericus_OT4b49__.RAST.CDS.4532, Lysinibacillus_sphaericus_OT4b49__.RAST.CDS.4535, Lysinibacillus_sphaericus_OT4b49__.RAST.CDS.4533, Lysinibacillus_sphaericus_OT4b49__.RAST.CDS.267, Lysinibacillus_sphaericus_OT4b49__.RAST.CDS.270, Lysinibacillus_sphaericus_OT4b49__.RAST.CDS.268, Lysinibacillus_sphaericus_OT4b49__.RAST.CDS.269, Lysinibacillus_sphaericus_OT4b49__.RAST.CDS.832, Lysinibacillus_sphaericus_OT4b49__.RAST.CDS.831, Lysinibacillus_sphaericus_OT4b49__.RAST.CDS.833, Lysinibacillus_sphaericus_OT4b49__.RAST.CDS.3445, Lysinibacillus_sphaericus_OT4b49__.RAST.CDS.3444, Lysinibacillus_sphaericus_OT4b49__.RAST.CDS.2823, Lysinibacillus_sphaericus_OT4b49__.RAST.CDS.1723, Lysinibacillus_sphaericus_OT4b49__.RAST.CDS.2752, Lysinibacillus_sphaericus_OT4b49__.RAST.CDS.2750, Lysinibacillus_sphaericus_OT4b49__.RAST.CDS.1725, Lysinibacillus_sphaericus_OT4b49__.RAST.CDS.1724, Lysinibacillus_sphaericus_OT4b49__.RAST.CDS.2751, Lysinibacillus_sphaericus_OT4b49__.RAST.CDS.2753, Lysinibacillus_sphaericus_OT4b49__.RAST.CDS.1722, Lysinibacillus_sphaericus_OT4b49__.RAST.CDS.3010, Lysinibacillus_sphaericus_OT4b49__.RAST.CDS.4297, Lysinibacillus_sphaericus_OT4b49__.RAST.CDS.4206, Lysinibacillus_sphaericus_OT4b49__.RAST.CDS.3684, Lysinibacillus_sphaericus_OT4b49__.RAST.CDS.3111

Subsystem: Respiration